Pathway: Efferocytosis - Methylocella silvestris
KEGG pathway msl04148
Organism: Methylocella silvestris (Prokaryotes > Bacteria > Alphaproteobacteria > Methylocella)
Genes are placed on KEGG's reference pathway by orthology. The organism may not use every step.
Class: Cellular Processes > Transport and catabolism

## Genes
Msil_0224: Ornithine decarboxylase [K01581; EC 4.1.1.17]
Msil_1157: Orn/DAP/Arg decarboxylase 2 [K01581; EC 4.1.1.17]
Msil_3801: ubiquinol-cytochrome c reductase, iron-sulfur subunit [K00411; EC 7.1.1.8]
